Tetrahydrobiopterin biosynthesis in Symbiodinium microadriaticum

Class: Cofactor biosynthesis. Proteins placed by automatic annotation (unreviewed entries).

Other members. Genes: AK812_SmicGene39179 (A0A1Q9CBW7), folE (AK812_SmicGene27197, A0A1Q9D7C7)
